Organism: Pisum sativum
Source: MapMan bin assignment (PLAZA 5.0)

Genes assigned to this bin (3):
- Psat2g057520
- Psat5g157880
- Psat7g110040

MapMan bin: Cellular respiration > oxidative phosphorylation > alternative NAD(P)H dehydrogenase activities > type-II NAD(P)H dehydrogenase activities > NAD(P)H dehydrogenase (NDA)
Identifier: 2.4.2.1.1
Parent bin: Cellular respiration > oxidative phosphorylation > alternative NAD(P)H dehydrogenase activities > type-II NAD(P)H dehydrogenase activities
